Folate biosynthesis - Roseibium porphyridii
KEGG pathway rpop00790
Organism: Roseibium porphyridii (Prokaryotes > Bacteria > Alphaproteobacteria > Roseibium)
Projected from a reference pathway through KEGG orthologs, so not all of it need apply to this organism.
Class: Metabolism > Metabolism of cofactors and vitamins

Molybdenum cofactor biosynthesis, GTP => molybdenum cofactor (module M00880, complete in this genome):
(1) GTP => (8S)-3',8-Cyclo-7,8-dihydroguanosine 5'-triphosphate. GTP + S-Adenosyl-L-methionine + Reduced acceptor <=> (8S)-3',8-Cyclo-7,8-dihydroguanosine 5'-triphosphate + 5'-Deoxyadenosine + L-Methionine + Acceptor (R09394, EC 4.1.99.22). Catalysed by GTP 3',8-cyclase: moaA (K1718_17105), moaA (K1718_21115).
(2) (8S)-3',8-Cyclo-7,8-dihydroguanosine 5'-triphosphate => Precursor Z. (8S)-3',8-Cyclo-7,8-dihydroguanosine 5'-triphosphate + H2O <=> Precursor Z + Diphosphate (R11372, EC 4.6.1.17). Catalysed by cyclic pyranopterin monophosphate synthase: moaC (K1718_14675).
(3) Precursor Z => Molybdopterin. Precursor Z + 2 Thiocarboxy-[sulfur-carrier protein] <=> Molybdopterin + 2 Sulfur-carrier protein (R09395, EC 2.8.1.12). Catalysed by molybdopterin synthase catalytic subunit: K1718_08745.
(4) Molybdopterin => Adenylated molybdopterin. ATP + Molybdopterin <=> Diphosphate + Adenylated molybdopterin (R09726, EC 2.7.7.75). Catalysed by molybdopterin adenylyltransferase: moaB (K1718_22420); molybdopterin adenylyltransferase: mog (K1718_21120).
(5) Adenylated molybdopterin => Molybdoenzyme molybdenum cofactor. Adenylated molybdopterin + Molybdate <=> Molybdoenzyme molybdenum cofactor + AMP + H2O (R09735, EC 2.10.1.1). Catalysed by molybdopterin molybdotransferase: K1718_14670, K1718_17150, K1718_21160.

Tetrahydrofolate biosynthesis, GTP => THF (module M00126, partly present):
(1) GTP => Formamidopyrimidine nucleoside triphosphate. GTP + H2O <=> Formamidopyrimidine nucleoside triphosphate (R00428, EC 3.5.4.16). Catalysed by GTP cyclohydrolase IA: folE (K1718_12990), folE (K1718_14130).
(2) Formamidopyrimidine nucleoside triphosphate => 2,5-Diaminopyrimidine nucleoside triphosphate. Formamidopyrimidine nucleoside triphosphate + H2O <=> 2,5-Diaminopyrimidine nucleoside triphosphate + Formate (R05046, EC 3.5.4.16). Catalysed by GTP cyclohydrolase IA: folE.
(3) 2,5-Diaminopyrimidine nucleoside triphosphate <=> 2,5-Diamino-6-(5'-triphosphoryl-3',4'-trihydroxy-2'-oxopentyl)-amino-4-oxopyrimidine (R05048, EC 3.5.4.16). Catalysed by GTP cyclohydrolase IA: folE.
(4) 2,5-Diamino-6-(5'-triphosphoryl-3',4'-trihydroxy-2'-oxopentyl)-amino-4-oxopyrimidine => 7,8-Dihydroneopterin 3'-triphosphate. 7,8-Dihydroneopterin 3'-triphosphate + H2O <=> 2,5-Diamino-6-(5'-triphosphoryl-3',4'-trihydroxy-2'-oxopentyl)-amino-4-oxopyrimidine (R04639, EC 3.5.4.16). Catalysed by GTP cyclohydrolase IA: folE.
(5) 7,8-Dihydroneopterin 3'-triphosphate => Dihydroneopterin phosphate. Reaction R04638. No gene is listed for this step.
(6) Dihydroneopterin phosphate => 7,8-Dihydroneopterin. Reaction R04621. No gene is listed for this step.
(7) 7,8-Dihydroneopterin => 6-(Hydroxymethyl)-7,8-dihydropterin. 7,8-Dihydroneopterin <=> Glycolaldehyde + 6-(Hydroxymethyl)-7,8-dihydropterin (R03504, EC 4.1.2.25). Catalysed by 7,8-dihydroneopterin aldolase/epimerase/oxygenase: K1718_27225.
(8) 6-(Hydroxymethyl)-7,8-dihydropterin => 6-Hydroxymethyl-7,8-dihydropterin diphosphate. ATP + 6-(Hydroxymethyl)-7,8-dihydropterin <=> AMP + 6-Hydroxymethyl-7,8-dihydropterin diphosphate (R03503, EC 2.7.6.3). Catalysed by 2-amino-4-hydroxy-6-hydroxymethyldihydropteridine diphosphokinase: folK (K1718_03690).
(9) From the product of step 7: 6-(Hydroxymethyl)-7,8-dihydropterin => Dihydropteroate. 6-(Hydroxymethyl)-7,8-dihydropterin + 4-Aminobenzoate <=> Dihydropteroate + H2O (R03066, EC 2.5.1.15). Catalysed by dihydropteroate synthase: folP (K1718_03685), K1718_27230.
(10) From the product of step 8: 6-Hydroxymethyl-7,8-dihydropterin diphosphate => Dihydropteroate. 6-Hydroxymethyl-7,8-dihydropterin diphosphate + 4-Aminobenzoate <=> Diphosphate + Dihydropteroate (R03067, EC 2.5.1.15). Catalysed by dihydropteroate synthase: folP, K1718_27230.
(11) Dihydropteroate => Dihydrofolate. ATP + Dihydropteroate + L-Glutamate <=> ADP + Orthophosphate + Dihydrofolate (R02237, EC 6.3.2.12, 6.3.2.17). Catalysed by dihydrofolate synthase / folylpolyglutamate synthase: K1718_01410.
(12) Dihydrofolate <=> Tetrahydrofolate. Tetrahydrofolate + NAD+ <=> Dihydrofolate + NADH + H+ (R00936, EC 1.5.1.3). Catalysed by dihydrofolate reductase: K1718_10040. Alternatively: Tetrahydrofolate + NADP+ <=> Dihydrofolate + NADPH + H+ (R00939, EC 1.5.1.3). Catalysed by dihydrofolate reductase: K1718_10040.

Further reactions:
* GTP => 2,5-Diamino-6-(5-phospho-D-ribosylamino)pyrimidin-4(3H)-one. GTP + 4 H2O <=> Formate + 2,5-Diamino-6-(5-phospho-D-ribosylamino)pyrimidin-4(3H)-one + 2 Orthophosphate (R00425, EC 3.5.4.25). Catalysed by 3,4-dihydroxy 2-butanone 4-phosphate synthase / GTP cyclohydrolase II: ribB (K1718_22090).
* 7-Cyano-7-carbaguanine => 7-Aminomethyl-7-carbaguanine. 7-Aminomethyl-7-carbaguanine + 2 NADP+ <=> 7-Cyano-7-carbaguanine + 2 NADPH + 2 H+ (R07605, EC 1.7.1.13). Catalysed by 7-cyano-7-deazaguanine reductase: queF (K1718_03625).
* 7,8-Dihydroneopterin => 7,8-Dihydroxanthopterin. 7,8-Dihydroneopterin + Oxygen <=> 7,8-Dihydroxanthopterin + Formate + Glycolaldehyde (R11037, EC 1.13.11.81). Catalysed by 7,8-dihydroneopterin aldolase/epimerase/oxygenase: K1718_27225.
* 7,8-Dihydroneopterin <=> 7,8-Dihydromonapterin (R11073, EC 5.1.99.8). Catalysed by 7,8-dihydroneopterin aldolase/epimerase/oxygenase: K1718_27225.
* Dihydrofolate <=> Folate. Dihydrofolate + NAD+ <=> Folate + NADH + H+ (R02235, EC 1.5.1.3). Catalysed by dihydrofolate reductase: K1718_10040.
* Folate => Tetrahydrofolate. Tetrahydrofolate + 2 NAD+ <=> Folate + 2 NADH + 2 H+ (R00937, EC 1.5.1.3). Catalysed by dihydrofolate reductase: K1718_10040.
* Tetrahydrofolate <=> THF-L-glutamate. ATP + Tetrahydrofolate + L-Glutamate <=> ADP + Orthophosphate + THF-L-glutamate (R00942, EC 6.3.2.17). Catalysed by dihydrofolate synthase / folylpolyglutamate synthase: K1718_01410.
* Folate => Tetrahydrofolate. Tetrahydrofolate + 2 NADP+ <=> Folate + 2 NADPH + 2 H+ (R00940, EC 1.5.1.3). Catalysed by dihydrofolate reductase: K1718_10040.
* Dihydrofolate <=> Folate. Dihydrofolate + NADP+ <=> Folate + NADPH + H+ (R02236, EC 1.5.1.3). Catalysed by dihydrofolate reductase: K1718_10040.
* 4a-Hydroxytetrahydrobiopterin => Dihydrobiopterin. 4a-Hydroxytetrahydrobiopterin <=> Dihydrobiopterin + H2O (R04734, EC 4.2.1.96). Catalysed by 4a-hydroxytetrahydrobiopterin dehydratase: K1718_02150.
* 7,8-Dihydrobiopterin => Tetrahydrobiopterin. Tetrahydrobiopterin + NADP+ <=> 7,8-Dihydrobiopterin + NADPH + H+ (R11765, EC 1.5.1.3). Catalysed by dihydrofolate reductase: K1718_10040.
* Molybdoenzyme molybdenum cofactor => Guanylyl molybdenum cofactor. Molybdoenzyme molybdenum cofactor + GTP <=> Guanylyl molybdenum cofactor + Diphosphate (R11581, EC 2.7.7.77). Catalysed by molybdenum cofactor guanylyltransferase: mobA (K1718_17140).
* Chorismate => 4-Amino-4-deoxychorismate. Chorismate + L-Glutamine <=> 4-Amino-4-deoxychorismate + L-Glutamate (R01716, EC 2.6.1.85). Catalysed by para-aminobenzoate synthetase / 4-amino-4-deoxychorismate lyase: pabB (K1718_24790).
* 4-Amino-4-deoxychorismate => 4-Aminobenzoate. 4-Amino-4-deoxychorismate <=> 4-Aminobenzoate + Pyruvate (R05553, EC 4.1.3.38). Catalysed by para-aminobenzoate synthetase / 4-amino-4-deoxychorismate lyase: pabB.
* THF-polyglutamate <=> THF-polyglutamate. ATP + THF-polyglutamate(n) + L-Glutamate <=> ADP + Orthophosphate + THF-polyglutamate(n+1) (R04241, EC 6.3.2.17). Catalysed by dihydrofolate synthase / folylpolyglutamate synthase: K1718_01410.

Modules complete in this genome:
* Molybdenum cofactor biosynthesis, GTP => molybdenum cofactor (M00880)
